DTTP biosynthesis in Vibrio sinaloensis DSM 21326

Class: Pyrimidine metabolism. Proteins placed by automatic annotation (unreviewed entries).

Member: thymidylate synthase (EC 2.1.1.45). Genes: thyA (VISI1226_17966, E8M761)
  dUMP + (6R)-5,10-methylene-5,6,7,8-tetrahydrofolate = 7,8-dihydrofolate + dTMP [RHEA:12104]
